Pathway: Aminoacyl-tRNA biosynthesis - Actinomyces urogenitalis
KEGG pathway auo00970
Organism: Actinomyces urogenitalis (Prokaryotes > Bacteria > Actinomycetota > Actinomyces)
Projected from a reference pathway through KEGG orthologs, so not all of it need apply to this organism.
Only part of this genome's gene assignments is listed here.
Class: Genetic Information Processing > Translation

Reactions:
* L-Tyrosine => L-Tyrosyl-tRNA(Tyr). ATP + L-Tyrosine + tRNA(Tyr) <=> AMP + Diphosphate + L-Tyrosyl-tRNA(Tyr) (R02918, EC 6.1.1.1). Catalysed by tyrosyl-tRNA synthetase: tyrS (R3I39_09550).
* L-Alanine => L-Alanyl-tRNA. ATP + L-Alanine + tRNA(Ala) <=> AMP + Diphosphate + L-Alanyl-tRNA (R03038, EC 6.1.1.7). Catalysed by alanyl-tRNA synthetase: alaS (R3I39_08655).
* L-Arginine => L-Arginyl-tRNA(Arg). ATP + L-Arginine + tRNA(Arg) <=> AMP + Diphosphate + L-Arginyl-tRNA(Arg) (R03646, EC 6.1.1.19). Catalysed by arginyl-tRNA synthetase: argS (R3I39_05190).
* L-Asparaginyl-tRNA(Asn) => L-Aspartyl-tRNA(Asn). L-Asparaginyl-tRNA(Asn) + L-Glutamate + Orthophosphate + ADP <=> L-Aspartyl-tRNA(Asn) + L-Glutamine + ATP + H2O (R04212, EC 6.3.5.6). Catalysed by aspartyl-tRNA(Asn)/glutamyl-tRNA(Gln) amidotransferase subunit A: gatA (R3I39_06225); aspartyl-tRNA(Asn)/glutamyl-tRNA(Gln) amidotransferase subunit B: gatB (R3I39_06230); aspartyl-tRNA(Asn)/glutamyl-tRNA(Gln) amidotransferase subunit C: gatC (R3I39_06220).
* L-Cysteine => L-Cysteinyl-tRNA(Cys). ATP + L-Cysteine + tRNA(Cys) <=> AMP + Diphosphate + L-Cysteinyl-tRNA(Cys) (R03650, EC 6.1.1.16). Catalysed by cysteinyl-tRNA synthetase: cysS (R3I39_03470).
* Glutaminyl-tRNA => L-Glutamyl-tRNA(Gln). Glutaminyl-tRNA + L-Glutamate + Orthophosphate + ADP <=> L-Glutamyl-tRNA(Gln) + L-Glutamine + ATP + H2O (R03905, EC 6.3.5.7). Catalysed by aspartyl-tRNA(Asn)/glutamyl-tRNA(Gln) amidotransferase subunit A: gatA; aspartyl-tRNA(Asn)/glutamyl-tRNA(Gln) amidotransferase subunit B: gatB; aspartyl-tRNA(Asn)/glutamyl-tRNA(Gln) amidotransferase subunit C: gatC.
* Glycine => Glycyl-tRNA(Gly). ATP + Glycine + tRNA(Gly) <=> AMP + Diphosphate + Glycyl-tRNA(Gly) (R03654, EC 6.1.1.14). Catalysed by glycyl-tRNA synthetase: R3I39_07595.
* L-Histidine => L-Histidyl-tRNA(His). ATP + L-Histidine + tRNA(His) <=> AMP + Diphosphate + L-Histidyl-tRNA(His) (R03655, EC 6.1.1.21). Catalysed by histidyl-tRNA synthetase: hisS (R3I39_08730).
* L-Isoleucine => L-Isoleucyl-tRNA(Ile). ATP + L-Isoleucine + tRNA(Ile) <=> AMP + Diphosphate + L-Isoleucyl-tRNA(Ile) (R03656, EC 6.1.1.5). Catalysed by isoleucyl-tRNA synthetase: ileS (R3I39_10315).
* L-Leucine => L-Leucyl-tRNA. ATP + L-Leucine + tRNA(Leu) <=> AMP + Diphosphate + L-Leucyl-tRNA (R03657, EC 6.1.1.4). Catalysed by leucyl-tRNA synthetase: R3I39_07285.
* L-Lysine => L-Lysyl-tRNA. ATP + L-Lysine + tRNA(Lys) <=> AMP + Diphosphate + L-Lysyl-tRNA (R03658, EC 6.1.1.6). Catalysed by lysyl-tRNA synthetase, class II: R3I39_00835, lysX (R3I39_03405).
* L-Methionine => L-Methionyl-tRNA. ATP + L-Methionine + tRNA(Met) <=> AMP + Diphosphate + L-Methionyl-tRNA (R03659, EC 6.1.1.10). Catalysed by methionyl-tRNA synthetase: metG (R3I39_03750).
* L-Methionyl-tRNA + 10-Formyltetrahydrofolate <=> Tetrahydrofolate + N-Formylmethionyl-tRNA (R03940, EC 2.1.2.9). Catalysed by methionyl-tRNA formyltransferase: fmt (R3I39_08550).
* L-Phenylalanine => L-Phenylalanyl-tRNA(Phe). ATP + L-Phenylalanine + tRNA(Phe) <=> AMP + Diphosphate + L-Phenylalanyl-tRNA(Phe) (R03660, EC 6.1.1.20). Catalysed by phenylalanyl-tRNA synthetase alpha chain: pheS (R3I39_09610); phenylalanyl-tRNA synthetase beta chain: pheT (R3I39_09605).
* L-Proline => L-Prolyl-tRNA(Pro). ATP + L-Proline + tRNA(Pro) <=> AMP + Diphosphate + L-Prolyl-tRNA(Pro) (R03661, EC 6.1.1.15). Catalysed by prolyl-tRNA synthetase: R3I39_10050.
* L-Serine => L-Seryl-tRNA(Ser). ATP + L-Serine + tRNA(Ser) <=> AMP + Diphosphate + L-Seryl-tRNA(Ser) (R03662, EC 6.1.1.11). Catalysed by seryl-tRNA synthetase: serS (R3I39_03120).
* L-Threonine => L-Threonyl-tRNA(Thr). ATP + L-Threonine + tRNA(Thr) <=> AMP + Diphosphate + L-Threonyl-tRNA(Thr) (R03663, EC 6.1.1.3). Catalysed by threonyl-tRNA synthetase: thrS (R3I39_08860).
* L-Tryptophan => L-Tryptophanyl-tRNA(Trp). ATP + L-Tryptophan + tRNA(Trp) <=> AMP + Diphosphate + L-Tryptophanyl-tRNA(Trp) (R03664, EC 6.1.1.2). Catalysed by tryptophanyl-tRNA synthetase: trpS (R3I39_05580).
* L-Valine => L-Valyl-tRNA(Val). ATP + L-Valine + tRNA(Val) <=> AMP + Diphosphate + L-Valyl-tRNA(Val) (R03665, EC 6.1.1.9). Catalysed by valyl-tRNA synthetase: valS (R3I39_10380).
* L-Aspartate => L-Aspartyl-tRNA(Asp). tRNA(Asp) + L-Aspartate + ATP <=> L-Aspartyl-tRNA(Asp) + Diphosphate + AMP (R05577, EC 6.1.1.12). Catalysed by aspartyl-tRNA synthetase: aspS (R3I39_08685).
* L-Glutamate => L-Glutamyl-tRNA(Glu). tRNA(Glu) + L-Glutamate + ATP <=> L-Glutamyl-tRNA(Glu) + Diphosphate + AMP (R05578, EC 6.1.1.17). Catalysed by glutamyl-tRNA synthetase: gltX (R3I39_06795).
* L-Serine => L-Seryl-tRNA(Sec). ATP + L-Serine + tRNA(Sec) <=> AMP + Diphosphate + L-Seryl-tRNA(Sec) (R08218, EC 6.1.1.11). Catalysed by seryl-tRNA synthetase: serS.

Other genes on the map:
* R3I39_08135: tRNA-Cys [K14222]
* R3I39_06810: tRNA-Glu [K14224]
